Organism: Methylotuvimicrobium alcaliphilum 20Z. Proteins placed by automatic annotation (unreviewed entries).

Sub-pathway: L-methionine from S-methyl-5-thio-alpha-D-ribose 1-phosphate
Step 1 of 6: S-methyl-5-thioribose-1-phosphate isomerase (EC 5.3.1.23). Genes: mtnA (MEALZ_1498, G4SYK0)
  5-(methylsulfanyl)-alpha-D-ribose 1-phosphate = 5-(methylsulfanyl)-D-ribulose 1-phosphate [RHEA:19989]
  5-deoxy-alpha-D-ribose 1-phosphate = 5-deoxy-D-ribulose 1-phosphate [RHEA:61296]
Step 2 of 6: methylthioribulose 1-phosphate dehydratase (EC 4.2.1.109). Genes: mtnB (MEALZ_2471, G4SWD8)
  5-(methylsulfanyl)-D-ribulose 1-phosphate = 5-methylsulfanyl-2,3-dioxopentyl phosphate + H2O [RHEA:15549]
Step 3 of 6: acireductone synthase (EC 3.1.3.77). Genes: mtnC (MEALZ_2473, G4SWE0)
  5-methylsulfanyl-2,3-dioxopentyl phosphate + H2O = 1,2-dihydroxy-5-(methylsulfanyl)pent-1-en-3-one + phosphate [RHEA:21700]
Step 5 of 6: acireductone dioxygenase (Ni(2+)-requiring) (EC 1.13.11.53); acireductone dioxygenase (Fe(2+)-requiring) (EC 1.13.11.54). Genes: mtnD (MEALZ_2472, G4SWD9)
  1,2-dihydroxy-5-(methylsulfanyl)pent-1-en-3-one + O2 = 3-(methylsulfanyl)propanoate + CO + formate + 2 H(+) [RHEA:14161]
  1,2-dihydroxy-5-(methylsulfanyl)pent-1-en-3-one + O2 = 4-methylsulfanyl-2-oxobutanoate + formate + 2 H(+) [RHEA:24504]

Pathway: L-methionine biosynthesis via salvage pathway (amino-acid biosynthesis) in Methylotuvimicrobium alcaliphilum 20Z.
